FMN biosynthesis in Zeaxanthinibacter enoshimensis

Class: Cofactor biosynthesis. Proteins placed by automatic annotation (unreviewed entries).

Sub-pathway: FMN from riboflavin (ATP route)
Step 1 of 1: riboflavin kinase (EC 2.7.1.26); FAD synthase (EC 2.7.7.2). Genes: CLV82_0330 (A0A4V6PWC1)
  riboflavin + ATP = FMN + ADP + H(+) [RHEA:14357]
  FMN + ATP + H(+) = FAD + diphosphate [RHEA:17237]
